Organism: Nocardiopsis alborubida. Proteins placed by automatic annotation (unreviewed entries).

Member: glycerol-3-phosphate dehydrogenase [NAD(P)(+)] (EC 1.1.1.94); glycerol-3-phosphate dehydrogenase (NAD(+)) (EC 1.1.1.8). Genes: gpsA (HGB44_12960, A0A7X6RQU5)
  sn-glycerol 3-phosphate + NAD(+) = dihydroxyacetone phosphate + NADH + H(+) [RHEA:11092]
  sn-glycerol 3-phosphate + NADP(+) = dihydroxyacetone phosphate + NADPH + H(+) [RHEA:11096]

Pathway: glycerophospholipid metabolism (membrane lipid metabolism) in Nocardiopsis alborubida.
